# Sulfoquinovose metabolism - Brevibacillus choshinensis
KEGG pathway bchs00566
Organism: Brevibacillus choshinensis (Prokaryotes > Bacteria > Bacilli > Brevibacillus)
Genes are placed on KEGG's reference pathway by orthology. The organism may not use every step.
Only part of this genome's gene assignments is listed here.

## Reactions
* (2S)-3-Sulfolactaldehyde => (S)-3-Sulfolactate. (2S)-3-Sulfolactaldehyde + NADP+ + H2O <=> (S)-3-Sulfolactate + NADPH + H+ (R11678, EC 1.2.1.97). Catalysed by 3-sulfolactaldehyde dehydrogenase: JNE38_29645.
* Links (2S)-3-Sulfolactaldehyde and (S)-3-Sulfolactate. (2S)-3-Sulfolactaldehyde + NAD+ + H2O <=> (S)-3-Sulfolactate + NADH + H+ (R11677, EC 1.2.1.97). Catalysed by 3-sulfolactaldehyde dehydrogenase: JNE38_29645.
* Links (R)-2,3-Dihydroxypropane-1-sulfonate and (2R)-3-Sulfolactate. (R)-2,3-Dihydroxypropane-1-sulfonate + 2 NAD+ + H2O <=> (2R)-3-Sulfolactate + 2 NADH + 2 H+ (R09545, EC 1.1.1.308). Catalysed by sulfopropanediol 3-dehydrogenase: hisD (JNE38_27525).
* (2R)-3-Sulfolactate <=> 3-Sulfopyruvate. (2R)-3-Sulfolactate + NAD+ <=> 3-Sulfopyruvate + NADH + H+ (R07136, EC 1.1.1.37). Catalysed by malate dehydrogenase: mdh (JNE38_07405), mdh (JNE38_29405).
